Urea cycle in Emcibacter nanhaiensis

Class: Nitrogen metabolism. Proteins placed by automatic annotation (unreviewed entries).

Sub-pathway: L-ornithine and urea from L-arginine
Step 1 of 1: arginase (EC 3.5.3.1). Genes: rocF (FIV46_00665, A0A501PS66)
  L-arginine + H2O = urea + L-ornithine [RHEA:20569]
